KBase model GCF_001185205.1: Transport
Organism: Devosia sp. H5989
51 reactions and 117 genes.
The model file names no subsystems; reactions are grouped by the subsystem or pathway that their identifiers have in BiGG, VMH, KEGG or MetaCyc, so a group may be only a fragment of its pathway.

1. Transport of dicarboxylates, extracellular, EC 2.A.56.-.-
   H+ [extracellular space] + Fumarate [extracellular space] <=> H+ [cytosol] + Fumarate [cytosol]
   Genes: XM25_RS01075 and XM25_RS13520

2. Transport of succinate, extracellular, EC 2.A.56.-.-
   Succinate [extracellular space] + H+ [extracellular space] <=> Succinate [cytosol] + H+ [cytosol]
   Genes: XM25_RS01075 and XM25_RS13520

3. Lead (Pb+2) ABC transporter
   H2O [cytosol] + ATP [cytosol] + Pb [cytosol] => ADP [cytosol] + Phosphate [cytosol] + H+ [cytosol] + Pb [extracellular space]
   Genes: XM25_RS14890 and XM25_RS06590 and XM25_RS21330

4. oligopeptide-transporting ATPase, EC 3.6.3.23, 3.A.1.5.-
   H2O [cytosol] + ATP [cytosol] + L-alanylglycine [extracellular space] => ADP [cytosol] + Phosphate [cytosol] + H+ [cytosol] + L-alanylglycine [cytosol]
   Genes: (XM25_RS15785 and XM25_RS15060 and XM25_RS08760 and XM25_RS05110 and XM25_RS04145 and XM25_RS02360 and XM25_RS02255 and XM25_RS14500 and XM25_RS01865 and XM25_RS05280 and XM25_RS04305 and XM25_RS03265 and XM25_RS21540 and XM25_RS21060 and XM25_RS21910 and XM25_RS04365 and XM25_RS21685 and XM25_RS02135) or (XM25_RS10660 and XM25_RS02275 and XM25_RS08750 and XM25_RS01855 and XM25_RS15050 and XM25_RS21920 and XM25_RS14510 and XM25_RS05270) or (XM25_RS04360 and XM25_RS02130 and XM25_RS05275 and XM25_RS03965 and XM25_RS04140 and XM25_RS00345 and XM25_RS08755 and XM25_RS15055 and XM25_RS04040 and XM25_RS05115 and XM25_RS21915 and XM25_RS08880 and XM25_RS02355 and XM25_RS14505 and XM25_RS03270 and XM25_RS20680 and XM25_RS02250 and XM25_RS21690 and XM25_RS21620 and XM25_RS15780) or (XM25_RS15810 and XM25_RS08895 and XM25_RS13375 and XM25_RS02120 and XM25_RS20660 and XM25_RS13580 and XM25_RS04345 and XM25_RS21305 and XM25_RS03950) or (XM25_RS03295 and XM25_RS01845 and XM25_RS08735 and XM25_RS21045 and XM25_RS21520 and XM25_RS17755 and XM25_RS15040 and XM25_RS05260 and XM25_RS21695 and XM25_RS02055 and XM25_RS18495 and XM25_RS04310 and XM25_RS21905 and XM25_RS14520)

5. Dipeptide transport via ABC system (ala-thr), EC 3.A.1.5.-
   H2O [cytosol] + ATP [cytosol] + ala-L-Thr-L [extracellular space] => ADP [cytosol] + Phosphate [cytosol] + H+ [cytosol] + ala-L-Thr-L [cytosol]
   Genes: (XM25_RS15785 and XM25_RS15060 and XM25_RS08760 and XM25_RS02360 and XM25_RS04145 and XM25_RS05110 and XM25_RS02255 and XM25_RS14500 and XM25_RS01865 and XM25_RS05280 and XM25_RS04305 and XM25_RS03265 and XM25_RS21540 and XM25_RS21060 and XM25_RS21910 and XM25_RS04365 and XM25_RS21685 and XM25_RS02135) or (XM25_RS10660 and XM25_RS02275 and XM25_RS08750 and XM25_RS01855 and XM25_RS15050 and XM25_RS21920 and XM25_RS14510 and XM25_RS05270) or (XM25_RS04360 and XM25_RS02130 and XM25_RS05275 and XM25_RS03965 and XM25_RS04140 and XM25_RS00345 and XM25_RS08755 and XM25_RS15055 and XM25_RS04040 and XM25_RS05115 and XM25_RS21915 and XM25_RS02355 and XM25_RS08880 and XM25_RS14505 and XM25_RS03270 and XM25_RS20680 and XM25_RS02250 and XM25_RS21690 and XM25_RS21620 and XM25_RS15780) or (XM25_RS15810 and XM25_RS08895 and XM25_RS13375 and XM25_RS02120 and XM25_RS13580 and XM25_RS20660 and XM25_RS21305 and XM25_RS03950 and XM25_RS04345) or (XM25_RS03295 and XM25_RS01845 and XM25_RS08735 and XM25_RS21045 and XM25_RS21520 and XM25_RS17755 and XM25_RS15040 and XM25_RS05260 and XM25_RS21695 and XM25_RS02055 and XM25_RS18495 and XM25_RS04310 and XM25_RS21905 and XM25_RS14520)

6. Dipeptide transport via ABC system (ala-glu), EC 3.A.1.5.-
   H2O [cytosol] + ATP [cytosol] + ala-L-glu-L [extracellular space] => ADP [cytosol] + Phosphate [cytosol] + H+ [cytosol] + ala-L-glu-L [cytosol]
   Genes: (XM25_RS15785 and XM25_RS15060 and XM25_RS08760 and XM25_RS02360 and XM25_RS04145 and XM25_RS05110 and XM25_RS02255 and XM25_RS02135 and XM25_RS14500 and XM25_RS01865 and XM25_RS05280 and XM25_RS21540 and XM25_RS04305 and XM25_RS03265 and XM25_RS21060 and XM25_RS21910 and XM25_RS21685 and XM25_RS04365) or (XM25_RS10660 and XM25_RS02275 and XM25_RS08750 and XM25_RS01855 and XM25_RS15050 and XM25_RS21920 and XM25_RS14510 and XM25_RS05270) or (XM25_RS04360 and XM25_RS02130 and XM25_RS05275 and XM25_RS03965 and XM25_RS04140 and XM25_RS00345 and XM25_RS08755 and XM25_RS15055 and XM25_RS04040 and XM25_RS21915 and XM25_RS08880 and XM25_RS02355 and XM25_RS14505 and XM25_RS03270 and XM25_RS20680 and XM25_RS15780 and XM25_RS21690 and XM25_RS02250 and XM25_RS21620 and XM25_RS05115) or (XM25_RS15810 and XM25_RS08895 and XM25_RS13375 and XM25_RS03950 and XM25_RS02120 and XM25_RS20660 and XM25_RS13580 and XM25_RS04345 and XM25_RS21305) or (XM25_RS03295 and XM25_RS01845 and XM25_RS08735 and XM25_RS21045 and XM25_RS21520 and XM25_RS17755 and XM25_RS15040 and XM25_RS05260 and XM25_RS21695 and XM25_RS02055 and XM25_RS18495 and XM25_RS04310 and XM25_RS21905 and XM25_RS14520)

7. ATP phosphohydrolase (disaccharide-importing), EC 3.6.3.18
   H2O [cytosol] + ATP [cytosol] + LACT [extracellular space] => ADP [cytosol] + Phosphate [cytosol] + H+ [cytosol] + LACT [cytosol]
   Genes: XM25_RS06405 and XM25_RS06400 and XM25_RS06410

8. oligopeptide-transporting ATPase, EC 3.6.3.23, 3.A.1.5.-
   H2O [cytosol] + ATP [cytosol] + Cys-Gly [extracellular space] => ADP [cytosol] + Phosphate [cytosol] + H+ [cytosol] + Cys-Gly [cytosol]
   Genes: (XM25_RS15785 and XM25_RS15060 and XM25_RS08760 and XM25_RS02360 and XM25_RS05110 and XM25_RS04145 and XM25_RS02255 and XM25_RS14500 and XM25_RS01865 and XM25_RS05280 and XM25_RS04305 and XM25_RS03265 and XM25_RS21540 and XM25_RS21060 and XM25_RS21910 and XM25_RS04365 and XM25_RS21685 and XM25_RS02135) or (XM25_RS10660 and XM25_RS02275 and XM25_RS08750 and XM25_RS01855 and XM25_RS15050 and XM25_RS21920 and XM25_RS14510 and XM25_RS05270) or (XM25_RS04360 and XM25_RS02130 and XM25_RS05275 and XM25_RS03965 and XM25_RS04140 and XM25_RS00345 and XM25_RS08755 and XM25_RS15055 and XM25_RS04040 and XM25_RS21915 and XM25_RS08880 and XM25_RS02355 and XM25_RS14505 and XM25_RS03270 and XM25_RS20680 and XM25_RS15780 and XM25_RS21690 and XM25_RS02250 and XM25_RS21620 and XM25_RS05115) or (XM25_RS15810 and XM25_RS08895 and XM25_RS13375 and XM25_RS03950 and XM25_RS02120 and XM25_RS20660 and XM25_RS13580 and XM25_RS04345 and XM25_RS21305) or (XM25_RS03295 and XM25_RS01845 and XM25_RS08735 and XM25_RS21045 and XM25_RS21520 and XM25_RS17755 and XM25_RS15040 and XM25_RS05260 and XM25_RS21695 and XM25_RS02055 and XM25_RS18495 and XM25_RS04310 and XM25_RS21905 and XM25_RS14520)

9. Ammonia transport via diffusion
   NH3 [extracellular space] <=> NH3 [cytosol]
   Genes: XM25_RS17510

10. hexanesulfonate transport via ABC system
   H2O [cytosol] + ATP [cytosol] + hexanesulfonate [extracellular space] => ADP [cytosol] + Phosphate [cytosol] + H+ [cytosol] + hexanesulfonate [cytosol]
   Genes: XM25_RS13090

11. oligopeptide-transporting ATPase, EC 3.6.3.23, 3.A.1.5.-
   H2O [cytosol] + ATP [cytosol] + Gly-Met [extracellular space] => ADP [cytosol] + Phosphate [cytosol] + H+ [cytosol] + Gly-Met [cytosol]
   Genes: (XM25_RS15785 and XM25_RS15060 and XM25_RS08760 and XM25_RS02360 and XM25_RS04145 and XM25_RS05110 and XM25_RS02255 and XM25_RS02135 and XM25_RS14500 and XM25_RS01865 and XM25_RS05280 and XM25_RS21540 and XM25_RS04305 and XM25_RS03265 and XM25_RS21060 and XM25_RS21910 and XM25_RS21685 and XM25_RS04365) or (XM25_RS10660 and XM25_RS02275 and XM25_RS08750 and XM25_RS01855 and XM25_RS15050 and XM25_RS21920 and XM25_RS14510 and XM25_RS05270) or (XM25_RS04360 and XM25_RS02130 and XM25_RS05275 and XM25_RS03965 and XM25_RS04140 and XM25_RS00345 and XM25_RS08755 and XM25_RS15055 and XM25_RS04040 and XM25_RS21915 and XM25_RS02355 and XM25_RS08880 and XM25_RS14505 and XM25_RS03270 and XM25_RS20680 and XM25_RS15780 and XM25_RS21690 and XM25_RS02250 and XM25_RS21620 and XM25_RS05115) or (XM25_RS15810 and XM25_RS08895 and XM25_RS13375 and XM25_RS02120 and XM25_RS13580 and XM25_RS20660 and XM25_RS21305 and XM25_RS03950 and XM25_RS04345) or (XM25_RS03295 and XM25_RS01845 and XM25_RS08735 and XM25_RS21045 and XM25_RS21520 and XM25_RS17755 and XM25_RS15040 and XM25_RS05260 and XM25_RS21695 and XM25_RS02055 and XM25_RS18495 and XM25_RS04310 and XM25_RS21905 and XM25_RS14520)

12. cytochrome oxidase bo3 (ubiquinol-8: 2.5 protons)
   0.5 O2 [cytosol] + 2.5 H+ [cytosol] + Ubiquinol-8 [cytosol] => H2O [cytosol] + 2.5 H+ [extracellular space] + Ubiquinone-8 [cytosol]
   Genes: (XM25_RS07550 and XM25_RS05325 and XM25_RS07555 and XM25_RS05320) or XM25_RS17315 or (XM25_RS12365 and XM25_RS12360) or (XM25_RS05315 and XM25_RS05310)

13. oligopeptide-transporting ATPase, EC 3.6.3.23, 3.A.1.5.-
   H2O [cytosol] + ATP [cytosol] + ala-L-asp-L [extracellular space] => ADP [cytosol] + Phosphate [cytosol] + H+ [cytosol] + ala-L-asp-L [cytosol]
   Genes: (XM25_RS15785 and XM25_RS15060 and XM25_RS08760 and XM25_RS02360 and XM25_RS05110 and XM25_RS04145 and XM25_RS02255 and XM25_RS02135 and XM25_RS01865 and XM25_RS05280 and XM25_RS21540 and XM25_RS03265 and XM25_RS04305 and XM25_RS21060 and XM25_RS21910 and XM25_RS04365 and XM25_RS21685 and XM25_RS14500) or (XM25_RS10660 and XM25_RS02275 and XM25_RS08750 and XM25_RS01855 and XM25_RS15050 and XM25_RS21920 and XM25_RS14510 and XM25_RS05270) or (XM25_RS04360 and XM25_RS02130 and XM25_RS05275 and XM25_RS03965 and XM25_RS04140 and XM25_RS00345 and XM25_RS08755 and XM25_RS15055 and XM25_RS04040 and XM25_RS21915 and XM25_RS08880 and XM25_RS02355 and XM25_RS14505 and XM25_RS03270 and XM25_RS20680 and XM25_RS15780 and XM25_RS21690 and XM25_RS02250 and XM25_RS21620 and XM25_RS05115) or (XM25_RS15810 and XM25_RS08895 and XM25_RS13375 and XM25_RS03950 and XM25_RS02120 and XM25_RS20660 and XM25_RS13580 and XM25_RS04345 and XM25_RS21305) or (XM25_RS03295 and XM25_RS01845 and XM25_RS08735 and XM25_RS21045 and XM25_RS21520 and XM25_RS17755 and XM25_RS15040 and XM25_RS05260 and XM25_RS21695 and XM25_RS02055 and XM25_RS18495 and XM25_RS04310 and XM25_RS21905 and XM25_RS14520)

14. Gly-Phe ABC transporters, EC 3.A.1.5.-
   H2O [cytosol] + ATP [cytosol] + Gly-Phe [extracellular space] => ADP [cytosol] + Phosphate [cytosol] + H+ [cytosol] + Gly-Phe [cytosol]
   Genes: (XM25_RS15785 and XM25_RS15060 and XM25_RS08760 and XM25_RS05110 and XM25_RS04145 and XM25_RS02360 and XM25_RS02255 and XM25_RS02135 and XM25_RS14500 and XM25_RS01865 and XM25_RS05280 and XM25_RS21540 and XM25_RS04305 and XM25_RS03265 and XM25_RS21060 and XM25_RS21910 and XM25_RS21685 and XM25_RS04365) or (XM25_RS10660 and XM25_RS02275 and XM25_RS08750 and XM25_RS01855 and XM25_RS15050 and XM25_RS21920 and XM25_RS14510 and XM25_RS05270) or (XM25_RS02130 and XM25_RS05275 and XM25_RS03965 and XM25_RS04140 and XM25_RS00345 and XM25_RS05115 and XM25_RS08755 and XM25_RS04040 and XM25_RS15055 and XM25_RS21915 and XM25_RS08880 and XM25_RS02355 and XM25_RS14505 and XM25_RS03270 and XM25_RS20680 and XM25_RS15780 and XM25_RS02250 and XM25_RS21690 and XM25_RS21620 and XM25_RS04360) or (XM25_RS15810 and XM25_RS08895 and XM25_RS13375 and XM25_RS03950 and XM25_RS02120 and XM25_RS20660 and XM25_RS13580 and XM25_RS04345 and XM25_RS21305) or (XM25_RS03295 and XM25_RS01845 and XM25_RS08735 and XM25_RS21045 and XM25_RS21520 and XM25_RS17755 and XM25_RS15040 and XM25_RS05260 and XM25_RS21695 and XM25_RS02055 and XM25_RS18495 and XM25_RS04310 and XM25_RS21905 and XM25_RS14520)

15. ferrichrome transport via ABC system
   H2O [cytosol] + ATP [cytosol] + Ferrichrome [extracellular space] => ADP [cytosol] + Phosphate [cytosol] + H+ [cytosol] + Ferrichrome [cytosol]
   Genes: XM25_RS10290

16. Gly-Cys ABC transporters, EC 3.A.1.5.-
   H2O [cytosol] + ATP [cytosol] + Gly-Cys [extracellular space] => ADP [cytosol] + Phosphate [cytosol] + H+ [cytosol] + Gly-Cys [cytosol]
   Genes: (XM25_RS15785 and XM25_RS15060 and XM25_RS08760 and XM25_RS05110 and XM25_RS02360 and XM25_RS04145 and XM25_RS02255 and XM25_RS02135 and XM25_RS14500 and XM25_RS01865 and XM25_RS05280 and XM25_RS21540 and XM25_RS04305 and XM25_RS03265 and XM25_RS21060 and XM25_RS21910 and XM25_RS21685 and XM25_RS04365) or (XM25_RS10660 and XM25_RS02275 and XM25_RS08750 and XM25_RS01855 and XM25_RS15050 and XM25_RS21920 and XM25_RS14510 and XM25_RS05270) or (XM25_RS04360 and XM25_RS02130 and XM25_RS05275 and XM25_RS03965 and XM25_RS04140 and XM25_RS00345 and XM25_RS05115 and XM25_RS08755 and XM25_RS04040 and XM25_RS15055 and XM25_RS21915 and XM25_RS02355 and XM25_RS08880 and XM25_RS14505 and XM25_RS03270 and XM25_RS20680 and XM25_RS02250 and XM25_RS21690 and XM25_RS21620 and XM25_RS15780) or (XM25_RS15810 and XM25_RS08895 and XM25_RS13375 and XM25_RS03950 and XM25_RS02120 and XM25_RS20660 and XM25_RS13580 and XM25_RS04345 and XM25_RS21305) or (XM25_RS03295 and XM25_RS01845 and XM25_RS08735 and XM25_RS21045 and XM25_RS21520 and XM25_RS17755 and XM25_RS15040 and XM25_RS05260 and XM25_RS21695 and XM25_RS02055 and XM25_RS18495 and XM25_RS04310 and XM25_RS21905 and XM25_RS14520)

17. oligopeptide-transporting ATPase, EC 3.6.3.23, 3.A.1.5.-
   H2O [cytosol] + ATP [cytosol] + Gly-Gln [extracellular space] => ADP [cytosol] + Phosphate [cytosol] + H+ [cytosol] + Gly-Gln [cytosol]
   Genes: (XM25_RS15785 and XM25_RS15060 and XM25_RS08760 and XM25_RS02360 and XM25_RS04145 and XM25_RS05110 and XM25_RS02255 and XM25_RS02135 and XM25_RS01865 and XM25_RS05280 and XM25_RS21540 and XM25_RS03265 and XM25_RS04305 and XM25_RS21060 and XM25_RS21910 and XM25_RS04365 and XM25_RS21685 and XM25_RS14500) or (XM25_RS10660 and XM25_RS02275 and XM25_RS08750 and XM25_RS01855 and XM25_RS15050 and XM25_RS21920 and XM25_RS14510 and XM25_RS05270) or (XM25_RS04360 and XM25_RS02130 and XM25_RS05275 and XM25_RS03965 and XM25_RS04140 and XM25_RS00345 and XM25_RS08755 and XM25_RS15055 and XM25_RS04040 and XM25_RS21915 and XM25_RS02355 and XM25_RS08880 and XM25_RS14505 and XM25_RS03270 and XM25_RS20680 and XM25_RS15780 and XM25_RS21690 and XM25_RS02250 and XM25_RS21620 and XM25_RS05115) or (XM25_RS15810 and XM25_RS08895 and XM25_RS13375 and XM25_RS02120 and XM25_RS13580 and XM25_RS20660 and XM25_RS21305 and XM25_RS03950 and XM25_RS04345) or (XM25_RS03295 and XM25_RS01845 and XM25_RS08735 and XM25_RS21045 and XM25_RS21520 and XM25_RS17755 and XM25_RS15040 and XM25_RS05260 and XM25_RS21695 and XM25_RS02055 and XM25_RS18495 and XM25_RS04310 and XM25_RS21905 and XM25_RS14520)

18. ATP phosphohydrolase (vitamin B12-importing), EC 3.6.3.33
   H2O [cytosol] + ATP [cytosol] + Vitamin B12r [extracellular space] => ADP [cytosol] + Phosphate [cytosol] + H+ [cytosol] + Vitamin B12r [cytosol]
   Genes: XM25_RS01155 and XM25_RS07440

19. monosaccharide-transporting ATPase, EC 3.6.3.17
   H2O [cytosol] + ATP [cytosol] + Thyminose [extracellular space] => ADP [cytosol] + Phosphate [cytosol] + H+ [cytosol] + Thyminose [cytosol]
   Genes: XM25_RS16685 and XM25_RS17860 and XM25_RS01795 and XM25_RS10285 and XM25_RS01800 and XM25_RS11580 and XM25_RS16680 and XM25_RS11585 and XM25_RS07025

20. ZN2t4
   Zn2+ [cytosol] + H+ [extracellular space] + K+ [extracellular space] <=> Zn2+ [extracellular space] + H+ [cytosol] + K+ [cytosol]
   Genes: XM25_RS10255 and XM25_RS19970

21. Gly-Try ABC transporters, EC 3.A.1.5.-
   H2O [cytosol] + ATP [cytosol] + Gly-Tyr [extracellular space] => ADP [cytosol] + Phosphate [cytosol] + H+ [cytosol] + Gly-Tyr [cytosol]
   Genes: (XM25_RS15785 and XM25_RS15060 and XM25_RS08760 and XM25_RS02360 and XM25_RS04145 and XM25_RS05110 and XM25_RS02255 and XM25_RS14500 and XM25_RS01865 and XM25_RS05280 and XM25_RS04305 and XM25_RS03265 and XM25_RS21540 and XM25_RS21060 and XM25_RS21910 and XM25_RS04365 and XM25_RS21685 and XM25_RS02135) or (XM25_RS10660 and XM25_RS02275 and XM25_RS08750 and XM25_RS01855 and XM25_RS15050 and XM25_RS21920 and XM25_RS14510 and XM25_RS05270) or (XM25_RS02130 and XM25_RS05275 and XM25_RS04140 and XM25_RS00345 and XM25_RS08755 and XM25_RS15055 and XM25_RS04040 and XM25_RS05115 and XM25_RS21915 and XM25_RS02355 and XM25_RS08880 and XM25_RS14505 and XM25_RS03270 and XM25_RS02250 and XM25_RS20680 and XM25_RS15780 and XM25_RS21690 and XM25_RS03965 and XM25_RS21620 and XM25_RS04360) or (XM25_RS15810 and XM25_RS08895 and XM25_RS13375 and XM25_RS02120 and XM25_RS13580 and XM25_RS20660 and XM25_RS21305 and XM25_RS03950 and XM25_RS04345) or (XM25_RS03295 and XM25_RS01845 and XM25_RS08735 and XM25_RS21045 and XM25_RS21520 and XM25_RS17755 and XM25_RS15040 and XM25_RS05260 and XM25_RS21695 and XM25_RS02055 and XM25_RS18495 and XM25_RS04310 and XM25_RS21905 and XM25_RS14520)

22. Proton sodium antiport
   H+ [cytosol] + Na+ [extracellular space] <=> H+ [extracellular space] + Na+ [cytosol]
   Genes: XM25_RS14265 or XM25_RS14265

23. cobalt transport in/out via permease (no H+)
   Co2+ [cytosol] <=> Co2+ [extracellular space]
   Genes: XM25_RS12010

24. chlorideion transport out via diffusion
   Cl- [cytosol] <=> Cl- [extracellular space]
   Genes: XM25_RS13450

25. oligopeptide-transporting ATPase, EC 3.6.3.23, 3.A.1.5.-
   H2O [cytosol] + ATP [cytosol] + Ala-Leu [extracellular space] => ADP [cytosol] + Phosphate [cytosol] + H+ [cytosol] + Ala-Leu [cytosol]
   Genes: (XM25_RS15785 and XM25_RS15060 and XM25_RS08760 and XM25_RS05110 and XM25_RS04145 and XM25_RS02360 and XM25_RS02255 and XM25_RS14500 and XM25_RS01865 and XM25_RS05280 and XM25_RS04305 and XM25_RS03265 and XM25_RS21540 and XM25_RS21060 and XM25_RS04365 and XM25_RS21910 and XM25_RS21685 and XM25_RS02135) or (XM25_RS10660 and XM25_RS02275 and XM25_RS08750 and XM25_RS01855 and XM25_RS15050 and XM25_RS21920 and XM25_RS14510 and XM25_RS05270) or (XM25_RS02130 and XM25_RS05275 and XM25_RS03965 and XM25_RS04140 and XM25_RS00345 and XM25_RS05115 and XM25_RS15055 and XM25_RS04040 and XM25_RS08755 and XM25_RS21915 and XM25_RS08880 and XM25_RS02355 and XM25_RS14505 and XM25_RS03270 and XM25_RS20680 and XM25_RS15780 and XM25_RS02250 and XM25_RS21690 and XM25_RS21620 and XM25_RS04360) or (XM25_RS15810 and XM25_RS08895 and XM25_RS13375 and XM25_RS02120 and XM25_RS13580 and XM25_RS20660 and XM25_RS21305 and XM25_RS03950 and XM25_RS04345) or (XM25_RS03295 and XM25_RS01845 and XM25_RS08735 and XM25_RS21045 and XM25_RS21520 and XM25_RS17755 and XM25_RS15040 and XM25_RS05260 and XM25_RS21695 and XM25_RS02055 and XM25_RS18495 and XM25_RS04310 and XM25_RS21905 and XM25_RS14520)

26. cadminum transport out via antiport
   H+ [extracellular space] + K+ [extracellular space] + Cd2+ [cytosol] <=> H+ [cytosol] + K+ [cytosol] + Cd2+ [extracellular space]
   Genes: XM25_RS10255 and XM25_RS19970

27. ethanolamine transport in/out via proton symport, EC 2.A.3.5.-
   H+ [extracellular space] + Aminoethanol [extracellular space] <=> H+ [cytosol] + Aminoethanol [cytosol]
   Genes: XM25_RS22260

28. cysteate transport via ABC system
   H2O [cytosol] + ATP [cytosol] + L-Cysteate [extracellular space] => ADP [cytosol] + Phosphate [cytosol] + H+ [cytosol] + L-Cysteate [cytosol]
   Genes: XM25_RS13090

29. oligopeptide-transporting ATPase, EC 3.6.3.23
   H2O [cytosol] + ATP [cytosol] + gly-asp-L [extracellular space] => ADP [cytosol] + Phosphate [cytosol] + H+ [cytosol] + gly-asp-L [cytosol]
   Genes: (XM25_RS15785 and XM25_RS15060 and XM25_RS08760 and XM25_RS02360 and XM25_RS04145 and XM25_RS05110 and XM25_RS02255 and XM25_RS02135 and XM25_RS14500 and XM25_RS01865 and XM25_RS05280 and XM25_RS21540 and XM25_RS04305 and XM25_RS03265 and XM25_RS21060 and XM25_RS21910 and XM25_RS21685 and XM25_RS04365) or (XM25_RS10660 and XM25_RS02275 and XM25_RS08750 and XM25_RS01855 and XM25_RS15050 and XM25_RS21920 and XM25_RS14510 and XM25_RS05270) or (XM25_RS04360 and XM25_RS02130 and XM25_RS05275 and XM25_RS03965 and XM25_RS04140 and XM25_RS00345 and XM25_RS08755 and XM25_RS15055 and XM25_RS04040 and XM25_RS21915 and XM25_RS02355 and XM25_RS08880 and XM25_RS14505 and XM25_RS03270 and XM25_RS20680 and XM25_RS15780 and XM25_RS21690 and XM25_RS02250 and XM25_RS21620 and XM25_RS05115) or (XM25_RS15810 and XM25_RS08895 and XM25_RS13375 and XM25_RS03950 and XM25_RS02120 and XM25_RS20660 and XM25_RS13580 and XM25_RS04345 and XM25_RS21305) or (XM25_RS03295 and XM25_RS01845 and XM25_RS08735 and XM25_RS21045 and XM25_RS21520 and XM25_RS17755 and XM25_RS15040 and XM25_RS05260 and XM25_RS21695 and XM25_RS02055 and XM25_RS18495 and XM25_RS04310 and XM25_RS21905 and XM25_RS14520)

30. MOPS transport via ABC system
   H2O [cytosol] + ATP [cytosol] + MOPS [extracellular space] => ADP [cytosol] + Phosphate [cytosol] + H+ [cytosol] + MOPS [cytosol]
   Genes: XM25_RS13090

31. Dipeptide transport via ABC system (gly-pro-L), EC 3.A.1.5.-
   H2O [cytosol] + ATP [cytosol] + gly-pro-L [extracellular space] => ADP [cytosol] + Phosphate [cytosol] + H+ [cytosol] + gly-pro-L [cytosol]
   Genes: (XM25_RS15785 and XM25_RS15060 and XM25_RS08760 and XM25_RS02360 and XM25_RS05110 and XM25_RS04145 and XM25_RS02255 and XM25_RS02135 and XM25_RS14500 and XM25_RS01865 and XM25_RS05280 and XM25_RS21540 and XM25_RS04305 and XM25_RS03265 and XM25_RS21060 and XM25_RS21910 and XM25_RS21685 and XM25_RS04365) or (XM25_RS10660 and XM25_RS02275 and XM25_RS08750 and XM25_RS01855 and XM25_RS15050 and XM25_RS21920 and XM25_RS14510 and XM25_RS05270) or (XM25_RS04360 and XM25_RS02130 and XM25_RS05275 and XM25_RS03965 and XM25_RS04140 and XM25_RS00345 and XM25_RS08755 and XM25_RS15055 and XM25_RS04040 and XM25_RS05115 and XM25_RS21915 and XM25_RS08880 and XM25_RS02355 and XM25_RS14505 and XM25_RS03270 and XM25_RS20680 and XM25_RS02250 and XM25_RS21690 and XM25_RS21620 and XM25_RS15780) or (XM25_RS15810 and XM25_RS08895 and XM25_RS13375 and XM25_RS03950 and XM25_RS02120 and XM25_RS20660 and XM25_RS13580 and XM25_RS04345 and XM25_RS21305) or (XM25_RS03295 and XM25_RS01845 and XM25_RS08735 and XM25_RS21045 and XM25_RS21520 and XM25_RS17755 and XM25_RS15040 and XM25_RS05260 and XM25_RS21695 and XM25_RS02055 and XM25_RS18495 and XM25_RS04310 and XM25_RS21905 and XM25_RS14520)

32. sulfate transport in via proton symport, EC 2.A.53.-.-
   Sulfate [extracellular space] + H+ [extracellular space] <=> Sulfate [cytosol] + H+ [cytosol]
   Genes: XM25_RS08805

33. cytochrome-c oxidase (H+/e- = 2), EC 1.9.3.1
   0.5 O2 [cytosol] + 6 H+ [cytosol] + 2 Cytochrome c2+ [cytosol] <=> H2O [cytosol] + 4 H+ [extracellular space] + 2 Cytochrome c3+ [cytosol]
   Genes: XM25_RS01390 and XM25_RS01385 and XM25_RS01410

34. D-ribose transport out via ABC system, EC 3.A.1.2.-
   H2O [cytosol] + ATP [cytosol] + D-Ribose [cytosol] => ADP [cytosol] + Phosphate [cytosol] + H+ [cytosol] + D-Ribose [extracellular space]
   Genes: XM25_RS16685 and XM25_RS01795 and XM25_RS17860 and XM25_RS10285 and XM25_RS01800 and XM25_RS16680 and XM25_RS11580 and XM25_RS11585 and XM25_RS07025

35. Gly-Leu ABC transporters, EC 3.A.1.5.-
   H2O [cytosol] + ATP [cytosol] + Gly-Leu [extracellular space] => ADP [cytosol] + Phosphate [cytosol] + H+ [cytosol] + Gly-Leu [cytosol]
   Genes: (XM25_RS15785 and XM25_RS15060 and XM25_RS08760 and XM25_RS05110 and XM25_RS02360 and XM25_RS04145 and XM25_RS02255 and XM25_RS02135 and XM25_RS14500 and XM25_RS01865 and XM25_RS05280 and XM25_RS21540 and XM25_RS04305 and XM25_RS03265 and XM25_RS21060 and XM25_RS21910 and XM25_RS21685 and XM25_RS04365) or (XM25_RS10660 and XM25_RS02275 and XM25_RS08750 and XM25_RS01855 and XM25_RS15050 and XM25_RS21920 and XM25_RS14510 and XM25_RS05270) or (XM25_RS02130 and XM25_RS05275 and XM25_RS04140 and XM25_RS00345 and XM25_RS08755 and XM25_RS15055 and XM25_RS04040 and XM25_RS05115 and XM25_RS21915 and XM25_RS02355 and XM25_RS08880 and XM25_RS14505 and XM25_RS03270 and XM25_RS02250 and XM25_RS20680 and XM25_RS15780 and XM25_RS21690 and XM25_RS03965 and XM25_RS21620 and XM25_RS04360) or (XM25_RS15810 and XM25_RS08895 and XM25_RS13375 and XM25_RS02120 and XM25_RS13580 and XM25_RS20660 and XM25_RS21305 and XM25_RS03950 and XM25_RS04345) or (XM25_RS03295 and XM25_RS01845 and XM25_RS08735 and XM25_RS21045 and XM25_RS21520 and XM25_RS17755 and XM25_RS15040 and XM25_RS05260 and XM25_RS21695 and XM25_RS02055 and XM25_RS18495 and XM25_RS04310 and XM25_RS21905 and XM25_RS14520)

36. Biotin ABC transporter
   H2O [cytosol] + ATP [cytosol] + BIOT [extracellular space] => ADP [cytosol] + Phosphate [cytosol] + H+ [cytosol] + BIOT [cytosol]
   Genes: XM25_RS10970 and XM25_RS01750

37. ABC-type manganese permease complex, EC 3.6.3.35, 3.A.1.15.-, 7.2.2.c
   H2O [cytosol] + ATP [cytosol] + Mn2+ [extracellular space] => ADP [cytosol] + Phosphate [cytosol] + Mn2+ [cytosol] + H+ [cytosol]
   Genes: XM25_RS20920 and XM25_RS20935 and XM25_RS20925 and XM25_RS20930

38. O2 transport via diffusion
   O2 [extracellular space] <=> O2 [cytosol]

39. Vitamin ABC transport
   H2O [cytosol] + ATP [cytosol] + Vitamin B12 [extracellular space] => ADP [cytosol] + Phosphate [cytosol] + H+ [cytosol] + Vitamin B12 [cytosol]
   Genes: XM25_RS01155 and XM25_RS07440

40. choline transport via proton symport
   H+ [extracellular space] + Choline [extracellular space] <=> H+ [cytosol] + Choline [cytosol]
   Genes: XM25_RS21030

41. Dipeptide transport via ABC system (gly-glu)
   H2O [cytosol] + ATP [cytosol] + gly-glu-L [extracellular space] => ADP [cytosol] + Phosphate [cytosol] + H+ [cytosol] + gly-glu-L [cytosol]
   Genes: (XM25_RS15785 and XM25_RS15060 and XM25_RS08760 and XM25_RS05110 and XM25_RS02360 and XM25_RS04145 and XM25_RS02255 and XM25_RS14500 and XM25_RS01865 and XM25_RS05280 and XM25_RS04305 and XM25_RS03265 and XM25_RS21540 and XM25_RS21060 and XM25_RS21910 and XM25_RS04365 and XM25_RS21685 and XM25_RS02135) or (XM25_RS10660 and XM25_RS02275 and XM25_RS08750 and XM25_RS01855 and XM25_RS15050 and XM25_RS21920 and XM25_RS14510 and XM25_RS05270) or (XM25_RS04360 and XM25_RS02130 and XM25_RS05275 and XM25_RS03965 and XM25_RS04140 and XM25_RS00345 and XM25_RS08755 and XM25_RS15055 and XM25_RS04040 and XM25_RS21915 and XM25_RS02355 and XM25_RS08880 and XM25_RS14505 and XM25_RS03270 and XM25_RS20680 and XM25_RS15780 and XM25_RS21690 and XM25_RS02250 and XM25_RS21620 and XM25_RS05115) or (XM25_RS15810 and XM25_RS08895 and XM25_RS13375 and XM25_RS03950 and XM25_RS02120 and XM25_RS20660 and XM25_RS13580 and XM25_RS04345 and XM25_RS21305) or (XM25_RS03295 and XM25_RS01845 and XM25_RS08735 and XM25_RS21045 and XM25_RS21520 and XM25_RS17755 and XM25_RS15040 and XM25_RS05260 and XM25_RS21695 and XM25_RS02055 and XM25_RS18495 and XM25_RS04310 and XM25_RS21905 and XM25_RS14520)

42. oligopeptide-transporting ATPase, EC 3.6.3.23, 3.A.1.5.-
   H2O [cytosol] + ATP [cytosol] + Ala-Gln [extracellular space] => ADP [cytosol] + Phosphate [cytosol] + H+ [cytosol] + Ala-Gln [cytosol]
   Genes: (XM25_RS15785 and XM25_RS15060 and XM25_RS08760 and XM25_RS02360 and XM25_RS05110 and XM25_RS04145 and XM25_RS02255 and XM25_RS02135 and XM25_RS01865 and XM25_RS05280 and XM25_RS21540 and XM25_RS03265 and XM25_RS04305 and XM25_RS21060 and XM25_RS21910 and XM25_RS04365 and XM25_RS21685 and XM25_RS14500) or (XM25_RS10660 and XM25_RS02275 and XM25_RS08750 and XM25_RS01855 and XM25_RS15050 and XM25_RS21920 and XM25_RS14510 and XM25_RS05270) or (XM25_RS04360 and XM25_RS02130 and XM25_RS05275 and XM25_RS03965 and XM25_RS04140 and XM25_RS00345 and XM25_RS08755 and XM25_RS15055 and XM25_RS04040 and XM25_RS21915 and XM25_RS08880 and XM25_RS02355 and XM25_RS14505 and XM25_RS03270 and XM25_RS20680 and XM25_RS15780 and XM25_RS21690 and XM25_RS02250 and XM25_RS21620 and XM25_RS05115) or (XM25_RS15810 and XM25_RS08895 and XM25_RS13375 and XM25_RS03950 and XM25_RS02120 and XM25_RS20660 and XM25_RS13580 and XM25_RS04345 and XM25_RS21305) or (XM25_RS03295 and XM25_RS01845 and XM25_RS08735 and XM25_RS21045 and XM25_RS21520 and XM25_RS17755 and XM25_RS15040 and XM25_RS05260 and XM25_RS21695 and XM25_RS02055 and XM25_RS18495 and XM25_RS04310 and XM25_RS21905 and XM25_RS14520)

43. Dipeptide transport via ABC system (met-ala), EC 3.A.1.5.-
   H2O [cytosol] + ATP [cytosol] + met-L-ala-L [extracellular space] => ADP [cytosol] + Phosphate [cytosol] + H+ [cytosol] + met-L-ala-L [cytosol]
   Genes: (XM25_RS15785 and XM25_RS15060 and XM25_RS08760 and XM25_RS05110 and XM25_RS02360 and XM25_RS04145 and XM25_RS02255 and XM25_RS14500 and XM25_RS01865 and XM25_RS05280 and XM25_RS04305 and XM25_RS03265 and XM25_RS21540 and XM25_RS21060 and XM25_RS04365 and XM25_RS21910 and XM25_RS21685 and XM25_RS02135) or (XM25_RS10660 and XM25_RS02275 and XM25_RS08750 and XM25_RS01855 and XM25_RS15050 and XM25_RS21920 and XM25_RS14510 and XM25_RS05270) or (XM25_RS04360 and XM25_RS02130 and XM25_RS05275 and XM25_RS03965 and XM25_RS04140 and XM25_RS00345 and XM25_RS08755 and XM25_RS15055 and XM25_RS04040 and XM25_RS21915 and XM25_RS02355 and XM25_RS08880 and XM25_RS14505 and XM25_RS03270 and XM25_RS20680 and XM25_RS15780 and XM25_RS21690 and XM25_RS02250 and XM25_RS21620 and XM25_RS05115) or (XM25_RS15810 and XM25_RS08895 and XM25_RS13375 and XM25_RS02120 and XM25_RS13580 and XM25_RS20660 and XM25_RS21305 and XM25_RS03950 and XM25_RS04345) or (XM25_RS03295 and XM25_RS01845 and XM25_RS08735 and XM25_RS21045 and XM25_RS21520 and XM25_RS17755 and XM25_RS15040 and XM25_RS05260 and XM25_RS21695 and XM25_RS02055 and XM25_RS18495 and XM25_RS04310 and XM25_RS21905 and XM25_RS14520)

44. Dipeptide transport via ABC system (gly-asn), EC 3.A.1.5.-
   H2O [cytosol] + ATP [cytosol] + gly-asn-L [extracellular space] => ADP [cytosol] + Phosphate [cytosol] + H+ [cytosol] + gly-asn-L [cytosol]
   Genes: (XM25_RS15785 and XM25_RS15060 and XM25_RS08760 and XM25_RS05110 and XM25_RS02360 and XM25_RS04145 and XM25_RS02255 and XM25_RS02135 and XM25_RS14500 and XM25_RS01865 and XM25_RS05280 and XM25_RS21540 and XM25_RS04305 and XM25_RS03265 and XM25_RS21060 and XM25_RS21910 and XM25_RS21685 and XM25_RS04365) or (XM25_RS10660 and XM25_RS02275 and XM25_RS08750 and XM25_RS01855 and XM25_RS15050 and XM25_RS21920 and XM25_RS14510 and XM25_RS05270) or (XM25_RS04360 and XM25_RS02130 and XM25_RS05275 and XM25_RS03965 and XM25_RS04140 and XM25_RS00345 and XM25_RS08755 and XM25_RS15055 and XM25_RS04040 and XM25_RS21915 and XM25_RS08880 and XM25_RS02355 and XM25_RS14505 and XM25_RS03270 and XM25_RS20680 and XM25_RS15780 and XM25_RS21690 and XM25_RS02250 and XM25_RS21620 and XM25_RS05115) or (XM25_RS15810 and XM25_RS08895 and XM25_RS13375 and XM25_RS03950 and XM25_RS02120 and XM25_RS20660 and XM25_RS13580 and XM25_RS04345 and XM25_RS21305) or (XM25_RS03295 and XM25_RS01845 and XM25_RS08735 and XM25_RS21045 and XM25_RS21520 and XM25_RS17755 and XM25_RS15040 and XM25_RS05260 and XM25_RS21695 and XM25_RS02055 and XM25_RS18495 and XM25_RS04310 and XM25_RS21905 and XM25_RS14520)

45. oligopeptide-transporting ATPase, EC 3.6.3.23, 3.A.1.5.-
   H2O [cytosol] + ATP [cytosol] + Ala-His [extracellular space] => ADP [cytosol] + Phosphate [cytosol] + H+ [cytosol] + Ala-His [cytosol]
   Genes: (XM25_RS15785 and XM25_RS15060 and XM25_RS08760 and XM25_RS05110 and XM25_RS04145 and XM25_RS02360 and XM25_RS02255 and XM25_RS14500 and XM25_RS01865 and XM25_RS05280 and XM25_RS04305 and XM25_RS03265 and XM25_RS21540 and XM25_RS21060 and XM25_RS04365 and XM25_RS21910 and XM25_RS21685 and XM25_RS02135) or (XM25_RS10660 and XM25_RS02275 and XM25_RS08750 and XM25_RS01855 and XM25_RS15050 and XM25_RS21920 and XM25_RS14510 and XM25_RS05270) or (XM25_RS04360 and XM25_RS02130 and XM25_RS05275 and XM25_RS03965 and XM25_RS04140 and XM25_RS00345 and XM25_RS08755 and XM25_RS15055 and XM25_RS04040 and XM25_RS21915 and XM25_RS02355 and XM25_RS08880 and XM25_RS14505 and XM25_RS03270 and XM25_RS20680 and XM25_RS15780 and XM25_RS21690 and XM25_RS02250 and XM25_RS21620 and XM25_RS05115) or (XM25_RS15810 and XM25_RS08895 and XM25_RS13375 and XM25_RS03950 and XM25_RS02120 and XM25_RS20660 and XM25_RS13580 and XM25_RS04345 and XM25_RS21305) or (XM25_RS03295 and XM25_RS01845 and XM25_RS08735 and XM25_RS21045 and XM25_RS21520 and XM25_RS17755 and XM25_RS15040 and XM25_RS05260 and XM25_RS21695 and XM25_RS02055 and XM25_RS18495 and XM25_RS04310 and XM25_RS21905 and XM25_RS14520)

46. CO2 transporter via diffusion
   CO2 [extracellular space] <=> CO2 [cytosol]

47. transport of 4-hydroxybenzyl alcohol [extraorganism-cytosol](passive)
   4-Hydroxy-benzylalcohol [cytosol] => 4-Hydroxy-benzylalcohol [extracellular space]

48. Copper transport via ABC system
   H2O [cytosol] + ATP [cytosol] + Cu2+ [extracellular space] => ADP [cytosol] + Phosphate [cytosol] + Cu2+ [cytosol] + H+ [cytosol]
   Genes: XM25_RS14890 and XM25_RS06590 and XM25_RS21330

49. Copper-transporting ATPase, EC 3.6.3.-, 3.6.3.4, 3.A.3.-.-
   H2O [cytosol] + ATP [cytosol] + Cu2+ [cytosol] => ADP [cytosol] + Phosphate [cytosol] + Cu2+ [extracellular space] + H+ [cytosol]
   Genes: XM25_RS14890 and XM25_RS06590 and XM25_RS21330

50. Mg2+-importing ATPase, EC 3.6.3.2, 7.2.2.m
   H2O [cytosol] + ATP [cytosol] + Mg [extracellular space] => ADP [cytosol] + Phosphate [cytosol] + H+ [cytosol] + Mg [cytosol]

51. magnesium transport in/out via permease (no H+), EC 1.A.35.-.-
   Mg [cytosol] <=> Mg [extracellular space]
   Genes: XM25_RS12010

Genes: XM25_RS01075, XM25_RS13520, XM25_RS14890, XM25_RS06590, XM25_RS21330, XM25_RS15785, XM25_RS15060, XM25_RS08760, XM25_RS05110, XM25_RS04145, XM25_RS02360, XM25_RS02255, XM25_RS14500, XM25_RS01865, XM25_RS05280, XM25_RS04305, XM25_RS03265, XM25_RS21540, XM25_RS21060, XM25_RS21910, XM25_RS04365, XM25_RS21685, XM25_RS02135, XM25_RS10660, XM25_RS02275, XM25_RS08750, XM25_RS01855, XM25_RS15050, XM25_RS21920, XM25_RS14510, XM25_RS05270, XM25_RS04360, XM25_RS02130, XM25_RS05275, XM25_RS03965, XM25_RS04140, XM25_RS00345, XM25_RS08755, XM25_RS15055, XM25_RS04040, XM25_RS05115, XM25_RS21915, XM25_RS08880, XM25_RS02355, XM25_RS14505, XM25_RS03270, XM25_RS20680, XM25_RS02250, XM25_RS21690, XM25_RS21620, XM25_RS15780, XM25_RS15810, XM25_RS08895, XM25_RS13375, XM25_RS02120, XM25_RS20660, XM25_RS13580, XM25_RS04345, XM25_RS21305, XM25_RS03950, XM25_RS03295, XM25_RS01845, XM25_RS08735, XM25_RS21045, XM25_RS21520, XM25_RS17755, XM25_RS15040, XM25_RS05260, XM25_RS21695, XM25_RS02055, XM25_RS18495, XM25_RS04310, XM25_RS21905, XM25_RS14520, XM25_RS06405, XM25_RS06400, XM25_RS06410, XM25_RS17510, XM25_RS13090, XM25_RS07550, XM25_RS05325, XM25_RS07555, XM25_RS05320, XM25_RS17315, XM25_RS12365, XM25_RS12360, XM25_RS05315, XM25_RS05310, XM25_RS10290, XM25_RS01155, XM25_RS07440, XM25_RS16685, XM25_RS17860, XM25_RS01795, XM25_RS10285, XM25_RS01800, XM25_RS11580, XM25_RS16680, XM25_RS11585, XM25_RS07025, XM25_RS10255, XM25_RS19970, XM25_RS14265, XM25_RS12010, XM25_RS13450, XM25_RS22260, XM25_RS08805, XM25_RS01390, XM25_RS01385, XM25_RS01410, XM25_RS10970, XM25_RS01750, XM25_RS20920, XM25_RS20935, XM25_RS20925, XM25_RS20930, XM25_RS21030